UMP biosynthesis III in Ectocarpus fasciculatus
Subsystem of 16bestgem Ectocarpus fasciculatus MALE, a genome-scale metabolic model of Ectocarpus fasciculatus. It holds 5 reactions and 9 genes.

reaction | equation | compartment | EC | gene rule | PMID
CARBPSYN-RXN: Carbon-dioxide:L-glutamine amido-ligase (ADP-forming, | 2 ATP + L-glutamine + hydrogencarbonate + H2O → carbamoyl phosphate + 2 ADP + phosphate + 2 H+ + L-glutamate | cytosol | - | (E_fasciculatus_M_contig338_11031_1) or (E_fasciculatus_M_contig53_14456_1) or (E_fasciculatus_M_contig146_3663_1) or (E_fasciculatus_M_contig106_1110_1) or (E_fasciculatus_M_contig106_1110_1 and E_fasciculatus_M_contig106_1111_1) or (E_fasciculatus_M_contig125_2360_1) or (E_fasciculatus_M_contig106_1111_1) or (E_fasciculatus_M_contig70_16738_1) | -
ASPCARBTRANS-RXN: Carbamoyl-phosphate:L-aspartate carbamoyltransferase | L-aspartate + carbamoyl phosphate ⇌ H+ + N-carbamoyl-L-aspartate + phosphate | cytosol | - | (E_fasciculatus_M_contig53_14456_1) or (E_fasciculatus_M_contig146_3663_1) or (E_fasciculatus_M_contig70_16738_1) | -
DIHYDROOROT-RXN: (S)-Dihydroorotate amidohydrolase | (S)-dihydroorotate + H2O ⇌ H+ + N-carbamoyl-L-aspartate | cytosol | - | (E_fasciculatus_M_contig12_2070_1) or (E_fasciculatus_M_contig146_3663_1) or (E_fasciculatus_M_contig53_14456_1) or (E_fasciculatus_M_contig70_16738_1) | -
OROPRIBTRANS-RXN: Orotidine-5'-phosphate:pyrophosphate phosphoribosyltransferase | orotidine 5'-phosphate + diphosphate ⇌ 5-phospho-α-D-ribose 1-diphosphate + orotate | cytosol | - | E_fasciculatus_M_contig105_1005_1 | -
OROTPDECARB-RXN: Orotidine-5'-phosphate carboxy-lyase | H+ + orotidine 5'-phosphate → CO2 + UMP | cytosol | - | E_fasciculatus_M_contig105_1005_1 | -

Genes: E_fasciculatus_M_contig53_14456_1, E_fasciculatus_M_contig146_3663_1, E_fasciculatus_M_contig70_16738_1, E_fasciculatus_M_contig338_11031_1, E_fasciculatus_M_contig106_1110_1, E_fasciculatus_M_contig106_1111_1, E_fasciculatus_M_contig125_2360_1, E_fasciculatus_M_contig12_2070_1, E_fasciculatus_M_contig105_1005_1